Sgpp1
Organism: Mus musculus (translated from human by orthology)
Evidence: text mining, prediction, high-throughput screens or automatic expansion of pathway diagrams; not curated as such by hand
Identifier: Q9JI99
Protein name: Sphingosine-1-phosphate phosphatase 1

Text-mined or predicted regulation:
Transcription factors without a cited paper, each regulates transcription of Sgpp1: Cebpa, Ctcf, E2f4, Fos, Foxa1, Gata2, Gata3, Spi1, Stat1, Tfap2c [PAZAR, DoRothEA confidence D]; Tcf4 [ENCODE-proximal]